detoxification of reactive carbonyls in chloroplasts

Organism: Eucalyptus grandis
Source: EgrandisCyc enzyme list, placed on PMN pathways by enzyme name (computationally predicted pathway/genome database)

Identifier: PWY-6786
Synonyms: detoxification of small reactive electrophile species in chloroplasts
Pathway class: Metabolic Clusters; Detoxification
Linked pathways: (Z)-3-hexanal -> lipid peroxidation; (E)-2-pentenal -> lipid peroxidation; pent-1-en-3-one -> lipid peroxidation; (E)-2-hexenal -> lipd peroxidation; trans-4-hexen-3-one -> lipid peroxidation; but-1-en-3-one -> lipid peroxidation; (Z)-but-2-enal -> lipid peroxidation; acrolein -> lipid peroxidation
Evidence in the reference record: author statement, experimental
References: PMID 21169366, 19616008

Summary (from the reference record of this pathway):
General Background Oxidative stress in plants often occurs in response to biotic and abiotic stresses. The reactive oxygen species that form under oxidative stress can damage numerous biomolecules, including proteins and lipids. The chloroplast, an organelle often subject to oxidative stress, contains a high proportion of linolenic and linoleic acids in its membrane. When these prevalent fatty acids undergo lipid peroxidation, a variety of short-chain carbonyls may be formed. A subset of these, α,β-unsaturated carbonyls, such as acrolein are known to cause damage to cells and tissues. In chloroplasts, this damage can threaten to disrupt to vital process of photosynthesis [PMID 18538576, 19578873, 12694595]. Therefore, several mechnisms for detoxifying these reactive carbonyl compounds are present in chloroplasts [PMID 21169366]. Glutathione-S-transferase (GST)-based modification of toxic compounds is one robust system that is supported by high levels of glutathione in the chloroplast. But, there is evidence that compounds such as acrolein reduce the rate of photosynthesis when glutathione needed for detoxification in not available to allow the function of several Calvin cycle enzymes [PMID 19578873]. The NADPH-dependent set of reactions depicted in this metabolic cluster provide another means for reducing the toxicity of reactive eletrophilic carbonyl compounds in the chloroplast [PMID 21169366, 19616008]. Similar pathways for detoxification are likely to exist in the mitochondria and cytosol, but, they will be carried out by a set of related enzymes present in those compartments [PMID 21169366]. About This Pathway Two different type of enzymatic activities that can be used to minimize the threat posed by reactive carbonyl compounds are shown in this metabolic cluster. AOR acts to reduce the the unsaturated bond on α,β-unsaturated carbonyls, leading to the production of saturated ketones and aldehydes. Although the action of this enzyme is important, it cannot detoxify the whole assortment of reactive carbonyl compounds on its own. First, it does not show strong activity against α,β-unsaturated carbonyls that have more than 5 carbons. Second, the saturated aldehydes produced by AOR can also be dangerous to the plant. Therefore, additional enzymes with over-lapping substrate specificities, namely, a chloroplastic aldo-keto reductase and chloroplastic aldehyde reductase contribute to the protection of this organelle by reducing the carbonyl groups on toxic compounds to yield the corresponding alcohols [PMID 21169366, 19616008].

Reaction steps:
1. acrolein + NADPH + H+ <=> allyl alcohol + NADP+ (EC 1.1.1.54; ALLYL-ALCOHOL-DEHYDROGENASE-RXN)
   enzyme: acrolein aldehyde reductase, encoded by Eucgr.G02561, Eucgr.B02711, Eucgr.B02712, Eucgr.B01497, Eucgr.B01498, Eucgr.B01499, Eucgr.B01501, Eucgr.K03050, Eucgr.K03059
2. acrolein + NADPH + H+ => 1-propanal + NADP+ (EC 1.3.1; RXN-12281)
   enzyme: acrolein reductase, encoded by Eucgr.F01180, Eucgr.E01364
3. H+ + methylglyoxal + NADPH => hydroxyacetone + NADP+ (EC 1.1.1.21; RXN0-4281)
   enzyme: methylglyoxal reductase, encoded by Eucgr.H04480, Eucgr.G02561, Eucgr.B02711, Eucgr.A02088, Eucgr.A02089, Eucgr.B02712, Eucgr.B01497, Eucgr.B01992, Eucgr.B01498, Eucgr.B01499, Eucgr.B01501, Eucgr.K01492, Eucgr.K01486, Eucgr.K01487, Eucgr.K03050, Eucgr.K03059, Eucgr.K01490, Eucgr.K01488, Eucgr.K01489
4. (Z)-3-hexanal + NADPH + H+ => (Z)-hex-3-en-ol + NADP+ (EC 1.1.1; RXN-12300)
   enzyme: cis-3-hexenal reducatase, encoded by Eucgr.H04480, Eucgr.A02088, Eucgr.A02089, Eucgr.B01992, Eucgr.K01492, Eucgr.K01486, Eucgr.K01487, Eucgr.K01490, Eucgr.K01488, Eucgr.K01489
5. (E)-2-hexenal + NADPH + H+ => (E)-2-hexenol + NADP+ (EC 1.1.1.2; RXN-12299)
   enzyme: trans-2-hexenal reductase, encoded by Eucgr.H04480, Eucgr.G02561, Eucgr.B02711, Eucgr.A02088, Eucgr.A02089, Eucgr.B02712, Eucgr.B01497, Eucgr.B01992, Eucgr.B01498, Eucgr.B01499, Eucgr.B01501, Eucgr.K01492, Eucgr.K01486, Eucgr.K01487, Eucgr.K03050, Eucgr.K03059, Eucgr.K01490, Eucgr.K01488, Eucgr.K01489
6. (E)-2-pentenal + NADPH + H+ => (E)-2-pentenol + NADP+ (EC 1.1.1; RXN-12297)
   enzyme: trans-2-pentenal reductase, encoded by Eucgr.H04480, Eucgr.G02561, Eucgr.B02711, Eucgr.A02088, Eucgr.A02089, Eucgr.B02712, Eucgr.B01497, Eucgr.B01992, Eucgr.B01498, Eucgr.B01499, Eucgr.B01501, Eucgr.K01492, Eucgr.K01486, Eucgr.K01487, Eucgr.K03050, Eucgr.K03059, Eucgr.K01490, Eucgr.K01488, Eucgr.K01489
7. trans-4-hexen-3-one + NADPH + H+ => hexan-3-one + NADP+ (EC 1.3.1; RXN-12296)
   enzyme: trans-4-hexen-3-one reductase, encoded by Eucgr.F01180, Eucgr.E01364
8. pent-1-en-3-one + NADPH + H+ => 1-pentan-3-one + NADP+ (EC 1.3.1; RXN-12295)
   enzyme: 1-penten-3-one reductase, encoded by Eucgr.F01180, Eucgr.E01364
9. but-1-en-3-one + NADPH + H+ => butan-2-one + NADP+ (EC 1.3.1; RXN-12293)
   enzyme: but-1-en-3-one reductase, encoded by Eucgr.F01180, Eucgr.E01364
10. (Z)-but-2-enal + NADPH + H+ => 1-butanal + NADP+ (EC 1.3.1; RXN-12292)
   enzyme: crotonaldehyde redutase, encoded by Eucgr.F01180, Eucgr.E01364

Genes (21): Eucgr.G02561, Eucgr.B02711, Eucgr.B02712, Eucgr.B01497, Eucgr.B01498, Eucgr.B01499, Eucgr.B01501, Eucgr.K03050, Eucgr.K03059, Eucgr.F01180, Eucgr.E01364, Eucgr.H04480, Eucgr.A02088, Eucgr.A02089, Eucgr.B01992, Eucgr.K01492, Eucgr.K01486, Eucgr.K01487, Eucgr.K01490, Eucgr.K01488, Eucgr.K01489
